MapMan bin: Photosynthesis > photophosphorylation > photosystem II > photosynthetic acclimation
Species: Elaeis guineensis
Database: MapMan bin assignment (PLAZA 5.0)
Identifier: 1.1.1.5
Parent bin: Photosynthesis > photophosphorylation > photosystem II
Child terms with annotated genes: Photosynthesis > photophosphorylation > photosystem II > photosynthetic acclimation > regulatory phosphorylation (4); Photosynthesis > photophosphorylation > photosystem II > photosynthetic acclimation > regulatory acetylation (1); Photosynthesis > photophosphorylation > photosystem II > photosynthetic acclimation > non-photochemical quenching (NPQ) (9); Photosynthesis > photophosphorylation > photosystem II > photosynthetic acclimation > thylakoid grana stacking (9); Photosynthesis > photophosphorylation > photosystem II > photosynthetic acclimation > acclimation factor activities (6)

Photosynthesis > photophosphorylation > photosystem II > photosynthetic acclimation > regulatory phosphorylation (4):
- p5.00_sc00018_p0123
- p5.00_sc00007_p0024
- p5.00_sc00003_p0328
- p5.00_sc00008_p0140

Photosynthesis > photophosphorylation > photosystem II > photosynthetic acclimation > regulatory acetylation (1):
- p5.00_sc00003_p0336

Photosynthesis > photophosphorylation > photosystem II > photosynthetic acclimation > non-photochemical quenching (NPQ) (9):
p5.00_sc00082_p0001, p5.00_sc00005_p0294, p5.00_sc00033_p0227, p5.00_sc00146_p0020, p5.00_sc00158_p0029, p5.00_sc00011_p0166, p5.00_sc00395_p0001, p5.00_sc01729_p0001, p5.00_sc00020_p0115

Photosynthesis > photophosphorylation > photosystem II > photosynthetic acclimation > thylakoid grana stacking (9):
- p5.00_sc00049_p0152
- p5.00_sc00360_p0023
- p5.00_sc00001_p0924
- p5.00_sc00068_p0093
- p5.00_sc00116_p0088
- p5.00_sc00306_p0026
- p5.00_sc00002_p0456
- p5.00_sc00807_p0002
- p5.00_sc00004_p0385

Photosynthesis > photophosphorylation > photosystem II > photosynthetic acclimation > acclimation factor activities (6):
- p5.00_sc00042_p0033
- p5.00_sc00069_p0164
- p5.00_sc00035_p0015
- p5.00_sc00036_p0081
- p5.00_sc02126_p0001
- p5.00_sc00061_p0026
